Organism: Solanum lycopersicum
Source: MapMan bin assignment (MapMan store resource 539)

Genes assigned to this bin (1):
- LOC101245975 (acyl-CoA-binding protein)

MapMan bin: Lipid metabolism > lipid trafficking > acyl-CoA-binding protein activities > acyl-CoA-binding protein (ACBP6)
Identifier: 5.7.1.3
Parent bin: Lipid metabolism > lipid trafficking > acyl-CoA-binding protein activities
